One subsystem of Gemmobacter-aquarius (paromita98/RECONSTRUCTION-OF-GENOME-SCALE-METABOLIC-MODEL), a genome-scale metabolic model of Paragemmobacter aquarius: 6 reactions and 1 gene.

1. Nicotinate-nucleotide:dimethylbenzimidazole phospho-D-ribosyltransferase, EC 2.4.2.21
   Nicotinate ribonucleotide + Dimethylbenzimidazole <-> H+ + Niacin + alpha-Ribazole 5'-phosphate  (cytosol)
   Genes: NZ_CP028918_1_2581903_2580986
   KEGG R04148; MetaNetX MNXR101979

2. alpha-ribazole 5-phosphate phosphatase, EC 3.1.3.73
   H2O + alpha-Ribazole 5'-phosphate -> Phosphate + alpha-Ribazole  (cytosol)
   KEGG R04594; MetaNetX MNXR104116

3. Adenosylcobalamin 5'-phosphate synthase, EC 2.7.8.26
   alpha-Ribazole + Adenosylcobinamide-GDP <-> H+ + GMP + Calomide  (cytosol)
   KEGG R05223; MetaNetX MNXR95469

4. Nicotinate-nucleotide 5-hydroxybenzimidazole phosphoribosyltransferase, EC 2.4.2.21
   Nicotinate ribonucleotide + 5-hydroxybenzimidazole -> H+ + Niacin + N1-(5-Phospho-alpha-D-ribosyl)-5-hydroxybenzimidazole  (cytosol)
   Genes: NZ_CP028918_1_2581903_2580986

5. adenosylcobinamide-GDP ribazoletransferase, EC 2.7.8.26
   Adenosylcobinamide-GDP + N1-(5-Phospho-alpha-D-ribosyl)-5-hydroxybenzimidazole -> H+ + GMP + Coalpha-[alpha-(5-hydroxybenzimidazolyl)]-Cobeta-adenosylcobamide 5'-phosphate  (cytosol)

6. adenosylcobalamin/?-ribazole phosphatase, EC 3.1.3.73
   H2O + Coalpha-[alpha-(5-hydroxybenzimidazolyl)]-Cobeta-adenosylcobamide 5'-phosphate -> Phosphate + Coalpha-[alpha-(5-hydroxybenzimidazolyl)]-Cobeta-adenosylcobamide  (cytosol)

Subsystem: 5-methoxy-6-methylbenzimidazolyl adenosylcobamide biosynthesis from adenosylcobinamide-GDP